Organism: Pseudomonas saudiphocaensis. Proteins placed by automatic annotation (unreviewed entries).

Member: acyl phosphate:glycerol-3-phosphate acyltransferase (EC 2.3.1.275). Genes: plsY (BN1079_02938, A0A078LZ67)
  an acyl phosphate + sn-glycerol 3-phosphate = a 1-acyl-sn-glycero-3-phosphate + phosphate [RHEA:34075]
Member: phosphate acyltransferase (EC 2.3.1.274). Genes: plsX (BN1079_00119, A0A078LP20)
  a fatty acyl-[ACP] + phosphate = an acyl phosphate + holo-[ACP] [RHEA:42292]

Pathway: phospholipid metabolism (lipid metabolism) in Pseudomonas saudiphocaensis.
